Regulon: Cucsa.078480 targets
Species: Cucumis sativus
Database: PlantRegMap
Method: promoter scan with the factor's binding motif, no further support

Genes with the motif in their promoter (177):
Cucsa.339140, Cucsa.273230, Cucsa.173200, Cucsa.312330, Cucsa.198170, Cucsa.244680, Cucsa.218570, Cucsa.036180, Cucsa.101570, Cucsa.398770, Cucsa.349040, Cucsa.027610, Cucsa.261720, Cucsa.197160, Cucsa.256490, Cucsa.117250, Cucsa.218430, Cucsa.100840, Cucsa.228120, Cucsa.077080, Cucsa.366480, Cucsa.352240, Cucsa.196440, Cucsa.179770, Cucsa.320210,
Cucsa.045190, Cucsa.092170, Cucsa.031830, Cucsa.175930, Cucsa.278970, Cucsa.195090, Cucsa.338810, Cucsa.194600, Cucsa.345770, Cucsa.083650, Cucsa.083630, Cucsa.059770, Cucsa.105720, Cucsa.047570, Cucsa.342530, Cucsa.226940, Cucsa.206960, Cucsa.212680, Cucsa.273220, Cucsa.102480, Cucsa.299410, Cucsa.368930, Cucsa.291550, Cucsa.362420, Cucsa.274750,
Cucsa.228510, Cucsa.174360, Cucsa.079240, Cucsa.364290, Cucsa.356380, Cucsa.111960, Cucsa.142290, Cucsa.349520, Cucsa.096220, Cucsa.014050, Cucsa.316130, Cucsa.046740, Cucsa.061570, Cucsa.320220, Cucsa.135460, Cucsa.277800, Cucsa.043430, Cucsa.041760, Cucsa.128130, Cucsa.119000, Cucsa.184790, Cucsa.359680, Cucsa.352760, Cucsa.121750, Cucsa.309370,
Cucsa.156120, Cucsa.234240, Cucsa.031420, Cucsa.202000, Cucsa.285890, Cucsa.366770, Cucsa.148620, Cucsa.020130, Cucsa.097010, Cucsa.118570, Cucsa.360620, Cucsa.172370, Cucsa.078260, Cucsa.114250, Cucsa.141640, Cucsa.132430, Cucsa.359110, Cucsa.098370, Cucsa.193140, Cucsa.364410, Cucsa.146630, Cucsa.219730, Cucsa.291600, Cucsa.359070, Cucsa.362410,
Cucsa.235720, Cucsa.045870, Cucsa.058230, Cucsa.386600, Cucsa.385090, Cucsa.184760, Cucsa.027390, Cucsa.059720, Cucsa.323800, Cucsa.167570, Cucsa.378730, Cucsa.187010, Cucsa.271080, Cucsa.067120, Cucsa.236600, Cucsa.212400, Cucsa.069720, Cucsa.192740, Cucsa.085700, Cucsa.242280, Cucsa.356710, Cucsa.283560, Cucsa.337040, Cucsa.106380, Cucsa.332000,
Cucsa.313330, Cucsa.341950, Cucsa.205610, Cucsa.372090, Cucsa.138680, Cucsa.088400, Cucsa.386040, Cucsa.166070, Cucsa.302570, Cucsa.387820, Cucsa.397250, Cucsa.255670, Cucsa.272550, Cucsa.319530, Cucsa.260270, Cucsa.169180, Cucsa.350750, Cucsa.078480, Cucsa.178220, Cucsa.197490, Cucsa.361150, Cucsa.057690, Cucsa.303990, Cucsa.308880, Cucsa.239380,
Cucsa.363470, Cucsa.205500, Cucsa.031430, Cucsa.259810, Cucsa.129060, Cucsa.048340, Cucsa.042690, Cucsa.322140, Cucsa.043420, Cucsa.091460, Cucsa.099430, Cucsa.038770, Cucsa.365190, Cucsa.342870, Cucsa.075960, Cucsa.110090, Cucsa.148540, Cucsa.256670, Cucsa.195790, Cucsa.105280, Cucsa.387910, Cucsa.011300, Cucsa.020800, Cucsa.078060, Cucsa.196630,
Cucsa.292690, Cucsa.066650
